NAD(+) biosynthesis in Parafannyhessea umbonata

Class: Cofactor biosynthesis. Proteins placed by automatic annotation (unreviewed entries).

Sub-pathway: iminoaspartate from L-aspartate (oxidase route)
Step 1 of 1: L-aspartate oxidase (EC 1.4.3.16). Genes: SAMN04487824_1226 (A0A1G6MIC4)
  L-aspartate + O2 = iminosuccinate + H2O2 [RHEA:25876]

Sub-pathway: nicotinate D-ribonucleotide from nicotinate
Step 1 of 1: nicotinate phosphoribosyltransferase (EC 6.3.4.21). Genes: SAMN04487824_11622 (A0A1G6LT18)
  5-phospho-alpha-D-ribose 1-diphosphate + nicotinate + ATP + H2O = nicotinate beta-D-ribonucleotide + ADP + phosphate + diphosphate [RHEA:36163]

Sub-pathway: nicotinate D-ribonucleotide from quinolinate
Step 1 of 1: nicotinate-nucleotide diphosphorylase (carboxylating) (EC 2.4.2.19). Genes: SAMN04487824_1225 (A0A1G6MIA8)
  nicotinate beta-D-ribonucleotide + CO2 + diphosphate = quinolinate + 5-phospho-alpha-D-ribose 1-diphosphate + 2 H(+) [RHEA:12733]

Sub-pathway: deamido-NAD(+) from nicotinate D-ribonucleotide
Step 1 of 1: nicotinate-nucleotide adenylyltransferase (EC 2.7.7.18). Genes: nadD (SAMN04487824_11137, A0A1H1LIK9)
  nicotinate beta-D-ribonucleotide + ATP + H(+) = deamido-NAD(+) + diphosphate [RHEA:22860]

Sub-pathway: NAD(+) from deamido-NAD(+) (L-Gln route)
Step 1 of 1: NAD(+) synthase (glutamine-hydrolyzing) (EC 6.3.5.1). Genes: nadE (SAMN04487824_11418, A0A1G6LH43)
  deamido-NAD(+) + L-glutamine + ATP + H2O = L-glutamate + AMP + diphosphate + NAD(+) + H(+) [RHEA:24384]

Not placed at a step:
Other members. Genes: SAMN04487824_1227 (A0A1G6MJ13)
